A KEGG organism pathway
Organism: Marisediminicola antarctica (Prokaryotes > Bacteria > Actinomycetota > Marisediminicola)
Derived from the reference map by orthology, which does not show that the pathway is active here.

[Reaction sequence 1]
1) IMP => Xanthosine 5'-phosphate. IMP + NAD+ + H2O <=> Xanthosine 5'-phosphate + NADH + H+ (R01130, EC 1.1.1.205). Catalysed by IMP dehydrogenase: BHD05_04925, BHD05_04935.
2) Xanthosine 5'-phosphate => GMP. ATP + Xanthosine 5'-phosphate + Ammonia <=> AMP + Diphosphate + GMP (R01230, EC 6.3.5.2). Catalysed by GMP synthase (glutamine-hydrolysing): BHD05_00975, BHD05_04955, BHD05_13240. Alternatively: ATP + Xanthosine 5'-phosphate + L-Glutamine + H2O <=> AMP + Diphosphate + GMP + L-Glutamate (R01231, EC 6.3.5.2). Catalysed by GMP synthase (glutamine-hydrolysing): BHD05_00975, BHD05_04955, BHD05_13240.
3) GMP <=> GDP. ATP + GMP <=> ADP + GDP (R00332, EC 2.7.4.8). Catalysed by guanylate kinase: BHD05_10450.
4) GDP <=> GTP. ATP + GDP <=> ADP + GTP (R00330, EC 2.7.4.6). Catalysed by nucleoside-diphosphate kinase: BHD05_08980.

[Reaction sequence 2]
1) IMP => N6-(1,2-Dicarboxyethyl)-AMP. GTP + IMP + L-Aspartate <=> GDP + Orthophosphate + N6-(1,2-Dicarboxyethyl)-AMP (R01135, EC 6.3.4.4). Catalysed by adenylosuccinate synthase: BHD05_02905.
2) N6-(1,2-Dicarboxyethyl)-AMP => AMP. N6-(1,2-Dicarboxyethyl)-AMP <=> Fumarate + AMP (R01083, EC 4.3.2.2). Catalysed by adenylosuccinate lyase: BHD05_02020.
3) AMP <=> ADP. ATP + AMP <=> 2 ADP (R00127, EC 2.7.4.3). Catalysed by adenylate kinase: BHD05_04745.
4) ADP <=> ATP. ATP + NDP <=> ADP + Nucleoside triphosphate (R00331, EC 2.7.4.6). Catalysed by nucleoside-diphosphate kinase: BHD05_08980.

[Reaction sequence 3]
1) ADP => dADP. dADP + Thioredoxin disulfide + H2O <=> Thioredoxin + ADP (R02017, EC 1.17.4.1). Catalysed by ribonucleoside-diphosphate reductase alpha chain: BHD05_05875; ribonucleoside-diphosphate reductase beta chain: BHD05_05880.
2) dADP <=> dATP. ATP + dADP <=> ADP + dATP (R01137, EC 2.7.4.6). Catalysed by nucleoside-diphosphate kinase: BHD05_08980.
3) New starting compound: GDP => dGDP. dGDP + Thioredoxin disulfide + H2O <=> GDP + Thioredoxin (R02019, EC 1.17.4.1). Catalysed by ribonucleoside-diphosphate reductase alpha chain: BHD05_05875; ribonucleoside-diphosphate reductase beta chain: BHD05_05880.
4) dGDP <=> dGTP. ATP + dGDP <=> ADP + dGTP (R01857, EC 2.7.4.6). Catalysed by nucleoside-diphosphate kinase: BHD05_08980.
5) New starting compound: CDP => dCDP. dCDP + Thioredoxin disulfide + H2O <=> Thioredoxin + CDP (R02024, EC 1.17.4.1). Catalysed by ribonucleoside-diphosphate reductase alpha chain: BHD05_05875; ribonucleoside-diphosphate reductase beta chain: BHD05_05880.
6) dCDP => dCTP. ATP + dCDP <=> ADP + dCTP (R02326, EC 2.7.4.6). Catalysed by nucleoside-diphosphate kinase: BHD05_08980.
7) New starting compound: UDP => dUDP. dUDP + Thioredoxin disulfide + H2O <=> Thioredoxin + UDP (R02018, EC 1.17.4.1). Catalysed by ribonucleoside-diphosphate reductase alpha chain: BHD05_05875; ribonucleoside-diphosphate reductase beta chain: BHD05_05880.
8) dUDP => dUTP. ATP + dUDP <=> ADP + dUTP (R02331, EC 2.7.4.6). Catalysed by nucleoside-diphosphate kinase: BHD05_08980.

[Reaction sequence 4]
1) 5-Phospho-alpha-D-ribose 1-diphosphate + L-Glutamine => 5-Phosphoribosylamine. 5-Phosphoribosylamine + Diphosphate + L-Glutamate <=> L-Glutamine + 5-Phospho-alpha-D-ribose 1-diphosphate + H2O (R01072, EC 2.4.2.14). Catalysed by amidophosphoribosyltransferase: BHD05_03050.
2) 5-Phosphoribosylamine => 5'-Phosphoribosylglycinamide. ATP + 5-Phosphoribosylamine + Glycine <=> ADP + Orthophosphate + 5'-Phosphoribosylglycinamide (R04144, EC 6.3.4.13). Catalysed by phosphoribosylamine---glycine ligase: BHD05_03030.
3) 5'-Phosphoribosylglycinamide => 5'-Phosphoribosyl-N-formylglycinamide. 10-Formyltetrahydrofolate + 5'-Phosphoribosylglycinamide <=> Tetrahydrofolate + 5'-Phosphoribosyl-N-formylglycinamide (R04325, EC 2.1.2.2). Catalysed by phosphoribosylglycinamide formyltransferase 1: BHD05_05030.
4) 5'-Phosphoribosyl-N-formylglycinamide => 2-(Formamido)-N1-(5'-phosphoribosyl)acetamidine. ATP + 5'-Phosphoribosyl-N-formylglycinamide + L-Glutamine + H2O <=> ADP + Orthophosphate + 2-(Formamido)-N1-(5'-phosphoribosyl)acetamidine + L-Glutamate (R04463, EC 6.3.5.3). Catalysed by phosphoribosylformylglycinamidine synthase subunit PurQ / glutaminase: BHD05_02970; phosphoribosylformylglycinamidine synthase subunit PurL: BHD05_02950.
5) 2-(Formamido)-N1-(5'-phosphoribosyl)acetamidine => Aminoimidazole ribotide. ATP + 2-(Formamido)-N1-(5'-phosphoribosyl)acetamidine <=> ADP + Orthophosphate + Aminoimidazole ribotide (R04208, EC 6.3.3.1). Catalysed by phosphoribosylformylglycinamidine cyclo-ligase: BHD05_03055.
6) Aminoimidazole ribotide => 5-Carboxyamino-1-(5-phospho-D-ribosyl)imidazole. ATP + Aminoimidazole ribotide + HCO3- <=> ADP + Orthophosphate + 5-Carboxyamino-1-(5-phospho-D-ribosyl)imidazole (R07404, EC 6.3.4.18). Catalysed by 5-(carboxyamino)imidazole ribonucleotide synthase: BHD05_15560.
7) 5-Carboxyamino-1-(5-phospho-D-ribosyl)imidazole <=> 1-(5-Phospho-D-ribosyl)-5-amino-4-imidazolecarboxylate (R07405, EC 5.4.99.18). Catalysed by 5-(carboxyamino)imidazole ribonucleotide mutase: BHD05_15555.
8) 1-(5-Phospho-D-ribosyl)-5-amino-4-imidazolecarboxylate <=> 1-(5'-Phosphoribosyl)-5-amino-4-(N-succinocarboxamide)-imidazole. ATP + 1-(5-Phospho-D-ribosyl)-5-amino-4-imidazolecarboxylate + L-Aspartate <=> ADP + Orthophosphate + 1-(5'-Phosphoribosyl)-5-amino-4-(N-succinocarboxamide)-imidazole (R04591, EC 6.3.2.6). Catalysed by phosphoribosylaminoimidazole-succinocarboxamide synthase: BHD05_03025.
9) 1-(5'-Phosphoribosyl)-5-amino-4-(N-succinocarboxamide)-imidazole <=> 1-(5'-Phosphoribosyl)-5-amino-4-imidazolecarboxamide. 1-(5'-Phosphoribosyl)-5-amino-4-(N-succinocarboxamide)-imidazole <=> Fumarate + 1-(5'-Phosphoribosyl)-5-amino-4-imidazolecarboxamide (R04559, EC 4.3.2.2). Catalysed by adenylosuccinate lyase: BHD05_02020.
10) 1-(5'-Phosphoribosyl)-5-amino-4-imidazolecarboxamide => 1-(5'-Phosphoribosyl)-5-formamido-4-imidazolecarboxamide. 10-Formyltetrahydrofolate + 1-(5'-Phosphoribosyl)-5-amino-4-imidazolecarboxamide <=> Tetrahydrofolate + 1-(5'-Phosphoribosyl)-5-formamido-4-imidazolecarboxamide (R04560, EC 2.1.2.3). Catalysed by phosphoribosylaminoimidazolecarboxamide formyltransferase / IMP cyclohydrolase: BHD05_05035.
11) 1-(5'-Phosphoribosyl)-5-formamido-4-imidazolecarboxamide <=> IMP. IMP + H2O <=> 1-(5'-Phosphoribosyl)-5-formamido-4-imidazolecarboxamide (R01127, EC 3.5.4.10). Catalysed by phosphoribosylaminoimidazolecarboxamide formyltransferase / IMP cyclohydrolase: BHD05_05035.

[Reaction sequence 5 (genes listed for only part of it)]
1) Xanthine => Urate. Reaction R02103 or R02107. No gene is listed for this step.
2) Urate => 5-Hydroxyisourate. Urate + Oxygen + H2O <=> 5-Hydroxyisourate + Hydrogen peroxide (R02106, EC 1.7.3.3). Catalysed by urate oxidase: BHD05_06545.
3) 5-Hydroxyisourate => 5-Hydroxy-2-oxo-4-ureido-2,5-dihydro-1H-imidazole-5-carboxylate. 5-Hydroxyisourate + H2O <=> 5-Hydroxy-2-oxo-4-ureido-2,5-dihydro-1H-imidazole-5-carboxylate (R06601, EC 3.5.2.17). Catalysed by 5-hydroxyisourate hydrolase: BHD05_06535.
4) 5-Hydroxy-2-oxo-4-ureido-2,5-dihydro-1H-imidazole-5-carboxylate => (S)-Allantoin. 5-Hydroxy-2-oxo-4-ureido-2,5-dihydro-1H-imidazole-5-carboxylate <=> (S)-Allantoin + CO2 (R06604, EC 4.1.1.97). Catalysed by 2-oxo-4-hydroxy-4-carboxy-5-ureidoimidazoline decarboxylase: BHD05_06530.
5) (S)-Allantoin <=> Allantoate. (S)-Allantoin + H2O <=> Allantoate (R02425, EC 3.5.2.5). Catalysed by allantoinase: BHD05_06550.
6) Allantoate <=> Urea. Reaction R02422. No gene is listed for this step.

[Reaction sequence 6 (genes listed for only part of it)]
1) AMP => IMP. Reaction R00181. No gene is listed for this step.
2) IMP => Inosine. IMP + H2O <=> Inosine + Orthophosphate (R01126, EC 3.1.3.5). Catalysed by 5'-nucleotidase: BHD05_02920, BHD05_03330; 5'-nucleotidase: BHD05_02870.
3) From the substrate of step 1: AMP => Adenosine. AMP + H2O <=> Adenosine + Orthophosphate (R00183, EC 3.1.3.5). Catalysed by 5'-nucleotidase: BHD05_02920, BHD05_03330; 5'-nucleotidase: BHD05_02870.
4) Adenosine => Inosine. Adenosine + H2O <=> Inosine + Ammonia (R01560, EC 3.5.4.4). Catalysed by adenosine deaminase: BHD05_00105.
5) Inosine <=> Hypoxanthine. Inosine + Orthophosphate <=> Hypoxanthine + alpha-D-Ribose 1-phosphate (R01863, EC 2.4.2.1). Catalysed by purine-nucleoside phosphorylase: BHD05_00080.
6) Hypoxanthine => Xanthine. Reaction R01768 or R01769. No gene is listed for this step.
7) Xanthine => Urate. Reaction R02103 or R02107. No gene is listed for this step.

[Reaction sequence 7 (genes listed for only part of it)]
1) GMP => Guanosine. GMP + H2O <=> Guanosine + Orthophosphate (R01227, EC 3.1.3.5). Catalysed by 5'-nucleotidase: BHD05_02920, BHD05_03330; 5'-nucleotidase: BHD05_02870.
2) Guanosine <=> Guanine. Guanosine + Orthophosphate <=> Guanine + alpha-D-Ribose 1-phosphate (R02147, EC 2.4.2.1). Catalysed by purine-nucleoside phosphorylase: BHD05_00080.
3) Guanine => Xanthine. Guanine + H2O <=> Xanthine + Ammonia (R01676, EC 3.5.4.3). Catalysed by guanine deaminase: BHD05_06540.
4) Xanthine => Urate. Reaction R02103 or R02107. No gene is listed for this step.

[Further reactions]
* D-Ribose 5-phosphate => 5-Phospho-alpha-D-ribose 1-diphosphate. ATP + D-Ribose 5-phosphate <=> AMP + 5-Phospho-alpha-D-ribose 1-diphosphate (R01049, EC 2.7.6.1). Catalysed by ribose-phosphate pyrophosphokinase: BHD05_06265.
* 1-(5'-Phosphoribosyl)-5-amino-4-imidazolecarboxamide <=> 5-Amino-4-imidazolecarboxyamide. 1-(5'-Phosphoribosyl)-5-amino-4-imidazolecarboxamide + Diphosphate <=> 5-Amino-4-imidazolecarboxyamide + 5-Phospho-alpha-D-ribose 1-diphosphate (R04378, EC 2.4.2.7). Catalysed by adenine phosphoribosyltransferase: BHD05_13540.
* Hypoxanthine => IMP. IMP + Diphosphate <=> Hypoxanthine + 5-Phospho-alpha-D-ribose 1-diphosphate (R01132, EC 2.4.2.8). Catalysed by hypoxanthine phosphoribosyltransferase: BHD05_03775.
* Adenine <=> Deoxyadenosine. Deoxyadenosine + Orthophosphate <=> Adenine + 2-Deoxy-D-ribose 1-phosphate (R02557, EC 2.4.2.1). Catalysed by purine-nucleoside phosphorylase: BHD05_00080.
* dAMP <=> dADP. ATP + dAMP <=> ADP + dADP (R01547, EC 2.7.4.3). Catalysed by adenylate kinase: BHD05_04745.
* dAMP <=> Deoxyadenosine. dAMP + H2O <=> Deoxyadenosine + Orthophosphate (R02088, EC 3.1.3.5). Catalysed by 5'-nucleotidase: BHD05_02920, BHD05_03330; 5'-nucleotidase: BHD05_02870.
* Deoxyadenosine => Deoxyinosine. Deoxyadenosine + H2O <=> Deoxyinosine + Ammonia (R02556, EC 3.5.4.4). Catalysed by adenosine deaminase: BHD05_00105.
* Deoxyinosine <=> Hypoxanthine. Deoxyinosine + Orthophosphate <=> Hypoxanthine + 2-Deoxy-D-ribose 1-phosphate (R02748, EC 2.4.2.1). Catalysed by purine-nucleoside phosphorylase: BHD05_00080.
* AMP <=> Adenine. AMP + Diphosphate <=> Adenine + 5-Phospho-alpha-D-ribose 1-diphosphate (R00190, EC 2.4.2.7). Catalysed by adenine phosphoribosyltransferase: BHD05_13540.
* Inosine => Hypoxanthine. Inosine + H2O <=> Hypoxanthine + D-Ribose (R01770, EC 3.2.2.2). Catalysed by inosine/uridine nucleosidase: rihB (BHD05_00120).
* Adenosine <=> Adenine. Adenosine + Orthophosphate <=> Adenine + alpha-D-Ribose 1-phosphate (R01561, EC 2.4.2.1). Catalysed by purine-nucleoside phosphorylase: BHD05_00080.
* Xanthine => Xanthosine 5'-phosphate. Xanthosine 5'-phosphate + Diphosphate <=> Xanthine + 5-Phospho-alpha-D-ribose 1-diphosphate (R02142, EC 2.4.2.8). Catalysed by hypoxanthine phosphoribosyltransferase: BHD05_03775.
* Xanthosine 5'-phosphate => Xanthosine. Xanthosine 5'-phosphate + H2O <=> Xanthosine + Orthophosphate (R02719, EC 3.1.3.5). Catalysed by 5'-nucleotidase: BHD05_02920, BHD05_03330; 5'-nucleotidase: BHD05_02870.
* Xanthosine <=> Xanthine. Xanthosine + Orthophosphate <=> Xanthine + alpha-D-Ribose 1-phosphate (R02297, EC 2.4.2.1). Catalysed by purine-nucleoside phosphorylase: BHD05_00080.
* Allantoate => (S)-Ureidoglycine. Allantoate + H2O <=> (S)-Ureidoglycine + Ammonia + CO2 (R02423, EC 3.5.3.9). Catalysed by allantoate deiminase: BHD05_06510.
* (S)-Ureidoglycine => Glycine + Oxalureate. (S)-Ureidoglycine + Glyoxylate <=> Glycine + Oxalureate (R10908, EC 2.6.1.112). Catalysed by (S)-ureidoglycine---glyoxylate transaminase: BHD05_06505.
* ADP => P1,P4-Bis(5'-adenosyl)tetraphosphate. ADP + ATP <=> Orthophosphate + P1,P4-Bis(5'-adenosyl)tetraphosphate (R00126, EC 2.7.7.53). Catalysed by ATP adenylyltransferase: BHD05_10245.
* 3',5'-Cyclic AMP => AMP. 3',5'-Cyclic AMP + H2O <=> AMP (R00191, EC 3.1.4.53). Catalysed by 3',5'-cyclic-AMP phosphodiesterase: BHD05_13655, BHD05_14380.
* GMP => IMP. IMP + Ammonia + NADP+ <=> GMP + NADPH + H+ (R01134, EC 1.7.1.7). Catalysed by GMP reductase: BHD05_07565.
* Guanine => GMP. GMP + Diphosphate <=> Guanine + 5-Phospho-alpha-D-ribose 1-diphosphate (R01229, EC 2.4.2.8). Catalysed by hypoxanthine phosphoribosyltransferase: BHD05_03775.
* dGTP => dGMP. dGTP + H2O <=> dGMP + Diphosphate (R01855, EC 3.6.1.-). Catalysed by XTP/dITP diphosphohydrolase: BHD05_07370.
* dGMP <=> Deoxyguanosine. dGMP + H2O <=> Deoxyguanosine + Orthophosphate (R01968, EC 3.1.3.5). Catalysed by 5'-nucleotidase: BHD05_02920, BHD05_03330; 5'-nucleotidase: BHD05_02870.
* dGMP <=> dGDP. ATP + dGMP <=> ADP + dGDP (R02090, EC 2.7.4.8). Catalysed by guanylate kinase: BHD05_10450.
* N6-Succino-2-amino-2'-deoxyadenylate => dZMP. N6-Succino-2-amino-2'-deoxyadenylate <=> dZMP + Fumarate (R12851, EC 4.3.2.2). Catalysed by adenylosuccinate lyase: BHD05_02020.
* dZMP => dZDP. dZMP + ATP <=> dZDP + ADP (R12852, EC 2.7.4.8). Catalysed by guanylate kinase: BHD05_10450.
* dZDP => dZTP. dZDP + ATP <=> dZTP + ADP (R12853, EC 2.7.4.6). Catalysed by nucleoside-diphosphate kinase: BHD05_08980.
* Deoxyguanosine <=> Guanine. Deoxyguanosine + Orthophosphate <=> Guanine + 2-Deoxy-D-ribose 1-phosphate (R01969, EC 2.4.2.1). Catalysed by purine-nucleoside phosphorylase: BHD05_00080.
* dGTP => Deoxyguanosine. dGTP + H2O <=> Deoxyguanosine + Triphosphate (R01856, EC 3.1.5.1). Catalysed by dGTPase: BHD05_09460.
* GTP => Guanosine 3'-diphosphate 5'-triphosphate. ATP + GTP <=> AMP + Guanosine 3'-diphosphate 5'-triphosphate (R00429, EC 2.7.6.5). Catalysed by GTP diphosphokinase / guanosine-3',5'-bis(diphosphate) 3'-diphosphatase: BHD05_10300.
* Guanosine 3',5'-bis(diphosphate) <=> GDP. Guanosine 3',5'-bis(diphosphate) + H2O <=> GDP + Diphosphate (R00336, EC 3.1.7.2). Catalysed by GTP diphosphokinase / guanosine-3',5'-bis(diphosphate) 3'-diphosphatase: BHD05_10300.
* IDP <=> ITP. ATP + IDP <=> ADP + ITP (R00722, EC 2.7.4.6). Catalysed by nucleoside-diphosphate kinase: BHD05_08980.
* ITP => IMP. ITP + H2O <=> IMP + Diphosphate (R00720, EC 3.6.1.66). Catalysed by XTP/dITP diphosphohydrolase: BHD05_07370.
* alpha-D-Ribose 1-phosphate <=> D-Ribose 5-phosphate (R01057, EC 5.4.2.2). Catalysed by phosphoglucomutase: BHD05_01090.
* XTP => Xanthosine 5'-phosphate. XTP + H2O <=> Xanthosine 5'-phosphate + Diphosphate (R02720, EC 3.6.1.66). Catalysed by XTP/dITP diphosphohydrolase: BHD05_07370.
* dIDP <=> dITP. ATP + dIDP <=> ADP + dITP (R03530, EC 2.7.4.6). Catalysed by nucleoside-diphosphate kinase: BHD05_08980.
* dITP => 2'-Deoxyinosine 5'-phosphate. dITP + H2O <=> 2'-Deoxyinosine 5'-phosphate + Diphosphate (R03531, EC 3.6.1.66). Catalysed by XTP/dITP diphosphohydrolase: BHD05_07370.
* Adenylyl sulfate => P1,P4-Bis(5'-adenosyl)tetraphosphate. Adenylyl sulfate + ATP <=> Sulfate + P1,P4-Bis(5'-adenosyl)tetraphosphate (R01618, EC 2.7.7.53). Catalysed by ATP adenylyltransferase: BHD05_10245.

The pathway described above: Purine metabolism - Marisediminicola antarctica
KEGG pathway mant00230
Class: Metabolism > Nucleotide metabolism

[Modules complete in this genome]
* Adenine ribonucleotide biosynthesis, IMP => ADP,ATP (M00049)
* Guanine ribonucleotide biosynthesis, IMP => GDP,GTP (M00050)
* Deoxyribonucleotide biosynthesis, ADP/GDP/CDP/UDP => dATP/dGTP/dCTP/dUTP (M00053)
* PRPP biosynthesis, ribose-5P => PRPP (M00005)
